UDP-alpha-D-glucuronate biosynthesis in Pseudodesulfovibrio cashew

Class: Nucleotide-sugar biosynthesis. Proteins placed by automatic annotation (unreviewed entries).

Sub-pathway: UDP-alpha-D-glucuronate from UDP-alpha-D-glucose
Step 1 of 1: UDP-glucose 6-dehydrogenase (EC 1.1.1.22). Genes: GM415_14345 (A0A6I6JEJ2)
  UDP-alpha-D-glucose + 2 NAD(+) + H2O = UDP-alpha-D-glucuronate + 2 NADH + 3 H(+) [RHEA:23596]
